Organism: Citrus clementina

Inferred computationally, by protein orthology, from the curated rice pathway; names of forms and residue numbers follow that pathway's proteins.

Steps in order:

(1) Anthranilate synthase
Equation: L-Gln + chorismate → L-Glu + PYR + anthranilate
Compartment: chloroplast
Catalyst: anthranilate synthase, anthranilate synthase activity (EC 4.1.3.27)
Where:
  L-Gln = L-glutamine zwitterion
  chorismate = chorismic acid
  L-Glu = L-glutamate(1-)
  PYR = pyruvate
  anthranilate = anthranilic acid
  anthranilate synthase = complex of Homologues of anthranilate synthase alpha-subunit (Os03g0264400), Homologues of anthranilate synthase beta-subunit 1 (Os04g0463500)
  Homologues of anthranilate synthase alpha-subunit (Os03g0264400) = any of LOC18033659, LOC18043414
  Homologues of anthranilate synthase beta-subunit 1 (Os04g0463500) = any of CICLE_v10030118mg, CICLE_v100161762mg
Followed by: step 2

(2) Anthranilate phosphoribosyltransferase
Equation: PRPP + anthranilate → N-(5'-phosphoribosyl)-anthranilate + PPi
Compartment: chloroplast
Catalyst: anthranilate phosphoribosyltransferase, anthranilate phosphoribosyltransferase activity (EC 2.4.2.18)
Where:
  PRPP = 5-O-phosphono-alpha-D-ribofuranosyl diphosphate
  N-(5'-phosphoribosyl)-anthranilate = N-(5-phospho-beta-D-ribosyl)anthranilic acid
  anthranilate phosphoribosyltransferase = any of LOC18045689, LOC18050318
Followed by: step 3

(3) Phosphoribosylanthranilate isomerase
Equation: N-(5'-phosphoribosyl)-anthranilate → 1-(o-carboxyphenylamino)-1'-deoxyribulose-5'-phosphate
Compartment: chloroplast
Catalyst: LOC18045108, phosphoribosylanthranilate isomerase activity (EC 5.3.1.24)
Where:
  1-(o-carboxyphenylamino)-1'-deoxyribulose-5'-phosphate = 1-(2-carboxyphenylamino)-1-deoxy-D-ribulose 5-phosphate
Followed by: step 4

(4) indole-3-glycerol-phosphate synthase
Equation: 1-(o-carboxyphenylamino)-1'-deoxyribulose-5'-phosphate → CO2 + H2O + indole-3-glycerol-phosphate
Compartment: chloroplast
Catalyst: LOC18052228, indole-3-glycerol-phosphate synthase activity (EC 4.1.1.48)
Where:
  indole-3-glycerol-phosphate = 1-C-(indol-3-yl)glycerol 3-phosphate
Followed by: step 5

(5) Indole-3-glycerol-phosphate lyase
Equation: indole-3-glycerol-phosphate → D-glyceraldehyde-3-phosphate + indole
Compartment: chloroplast
Catalyst: tryptophan synthase, indole-3-glycerol-phosphate lyase activity (EC 4.1.2.8)
Where:
  D-glyceraldehyde-3-phosphate = glyceraldehyde 3-phosphate
  indole = 1H-indole
  tryptophan synthase = complex of Homologues of Tryptophan synthase alpha-subunit (Os03g0797500), tryptophan synthase beta subunit
  Homologues of Tryptophan synthase alpha-subunit (Os03g0797500) = any of LOC18042075, LOC18046349
  tryptophan synthase beta subunit = any of LOC18054295, LOC18039702
Followed by: step 6

(6) Tryptophan synthase
Equation: L-Ser + indole → H2O + L-Trp
Compartment: chloroplast
Catalyst: tryptophan synthase, tryptophan synthase activity (EC 4.2.1.20)
Where:
  L-Ser = L-serine zwitterion
  L-Trp = L-tryptophan zwitterion

Members (12): CICLE_v100161762mg, CICLE_v10030118mg, LOC18033659, LOC18039702, LOC18042075, LOC18043414, LOC18045108, LOC18045689, LOC18046349, LOC18050318, LOC18052228, LOC18054295

Name of the pathway: Tryptophan biosynthesis
Plant Reactome R-CCL-1119494; GO: L-tryptophan biosynthetic process (GO:0000162)

Parent pathway: Amino acid biosynthesis